Succinyl-CoA degradation in Polysphondylium violaceum

Class: Ketone metabolism. Proteins placed by automatic annotation (unreviewed entries).

Sub-pathway: acetoacetyl-CoA from succinyl-CoA
Step 1 of 1: 3-oxoacid CoA-transferase (EC 2.8.3.5). Genes: CYY_009221 (A0A8J4PLY0)
  a 3-oxo acid + succinyl-CoA = a 3-oxoacyl-CoA + succinate [RHEA:24564]
